S-adenosyl-L-methionine biosynthesis in Bos mutus

Class: Amino-acid biosynthesis. Proteins placed by automatic annotation (unreviewed entries).

Sub-pathway: S-adenosyl-L-methionine from L-methionine
Step 1 of 1: methionine adenosyltransferase (EC 2.5.1.6). Genes: E5288_WYG016413 (L8HRN4), E5288_WYG018718 (A0A6B0R1W9)
  L-methionine + ATP + H2O = S-adenosyl-L-methionine + phosphate + diphosphate [RHEA:21080]
